Phosphatidylinositol phosphate biosynthesis in Bos grunniens

Class: Phospholipid metabolism. Proteins placed by automatic annotation (unreviewed entries).

Member: phosphatidylinositol-4,5-bisphosphate 3-kinase (EC 2.7.1.153). Genes: PIK3CA (A0A8B9WC11), PIK3CG (A0A8B9WUG7)
  a 1,2-diacyl-sn-glycero-3-phospho-(1D-myo-inositol-4,5-bisphosphate) + ATP = a 1,2-diacyl-sn-glycero-3-phospho-(1D-myo-inositol-3,4,5-trisphosphate) + ADP + H(+) [RHEA:21292]
Member: phosphatidylinositol-4,5-bisphosphate 3-kinase (EC 2.7.1.153); phosphatidylinositol 3-kinase (EC 2.7.1.137). Genes: PIK3CD (A0A8B9XN24)
  a 1,2-diacyl-sn-glycero-3-phospho-(1D-myo-inositol-4,5-bisphosphate) + ATP = a 1,2-diacyl-sn-glycero-3-phospho-(1D-myo-inositol-3,4,5-trisphosphate) + ADP + H(+) [RHEA:21292]
  a 1,2-diacyl-sn-glycero-3-phospho-(1D-myo-inositol) + ATP = a 1,2-diacyl-sn-glycero-3-phospho-(1D-myo-inositol-3-phosphate) + ADP + H(+) [RHEA:12709]
  1-octadecanoyl-2-(5Z,8Z,11Z,14Z)-eicosatetraenoyl-sn-glycero-3-phospho-1D-myo-inositol 4,5-bisphosphate + ATP = 1-octadecanoyl-2-(5Z,8Z,11Z,14Z-eicosatetraenoyl)-sn-glycero-3-phospho-(1D-myo-inositol 3,4,5-triphosphate) + ADP + H(+) [RHEA:43396]
Member: phosphatidylinositol-4,5-bisphosphate 3-kinase (EC 2.7.1.153); non-specific serine/threonine protein kinase (EC 2.7.11.1); phosphatidylinositol 3-kinase (EC 2.7.1.137); phosphatidylinositol-4-phosphate 3-kinase (EC 2.7.1.154). Genes: PIK3CG (A0A8B9WUA2)
  a 1,2-diacyl-sn-glycero-3-phospho-(1D-myo-inositol-4,5-bisphosphate) + ATP = a 1,2-diacyl-sn-glycero-3-phospho-(1D-myo-inositol-3,4,5-trisphosphate) + ADP + H(+) [RHEA:21292]
  L-seryl-[protein] + ATP = O-phospho-L-seryl-[protein] + ADP + H(+) [RHEA:17989]
  a 1,2-diacyl-sn-glycero-3-phospho-(1D-myo-inositol) + ATP = a 1,2-diacyl-sn-glycero-3-phospho-(1D-myo-inositol-3-phosphate) + ADP + H(+) [RHEA:12709]
  a 1,2-diacyl-sn-glycero-3-phospho-(1D-myo-inositol 4-phosphate) + ATP = a 1,2-diacyl-sn-glycero-3-phospho-(1D-myo-inositol-3,4-bisphosphate) + ADP + H(+) [RHEA:18373]
Member: phosphatidylinositol-4,5-bisphosphate 3-kinase (EC 2.7.1.153); non-specific serine/threonine protein kinase (EC 2.7.11.1). Genes: PIK3CB (A0A8B9W6R5)
  a 1,2-diacyl-sn-glycero-3-phospho-(1D-myo-inositol-4,5-bisphosphate) + ATP = a 1,2-diacyl-sn-glycero-3-phospho-(1D-myo-inositol-3,4,5-trisphosphate) + ADP + H(+) [RHEA:21292]
  L-seryl-[protein] + ATP = O-phospho-L-seryl-[protein] + ADP + H(+) [RHEA:17989]
  1-octadecanoyl-2-(5Z,8Z,11Z,14Z)-eicosatetraenoyl-sn-glycero-3-phospho-1D-myo-inositol 4,5-bisphosphate + ATP = 1-octadecanoyl-2-(5Z,8Z,11Z,14Z-eicosatetraenoyl)-sn-glycero-3-phospho-(1D-myo-inositol 3,4,5-triphosphate) + ADP + H(+) [RHEA:43396]
Member: phosphatidylinositol-4,5-bisphosphate 3-kinase (EC 2.7.1.153); non-specific serine/threonine protein kinase (EC 2.7.11.1); phosphatidylinositol 3-kinase (EC 2.7.1.137). Genes: PIK3CA (A0A8B9WDQ4)
  a 1,2-diacyl-sn-glycero-3-phospho-(1D-myo-inositol-4,5-bisphosphate) + ATP = a 1,2-diacyl-sn-glycero-3-phospho-(1D-myo-inositol-3,4,5-trisphosphate) + ADP + H(+) [RHEA:21292]
  L-seryl-[protein] + ATP = O-phospho-L-seryl-[protein] + ADP + H(+) [RHEA:17989]
  1-octadecanoyl-2-(5Z,8Z,11Z,14Z)-eicosatetraenoyl-sn-glycero-3-phospho-1D-myo-inositol 4,5-bisphosphate + ATP = 1-octadecanoyl-2-(5Z,8Z,11Z,14Z-eicosatetraenoyl)-sn-glycero-3-phospho-(1D-myo-inositol 3,4,5-triphosphate) + ADP + H(+) [RHEA:43396]
  a 1,2-diacyl-sn-glycero-3-phospho-(1D-myo-inositol) + ATP = a 1,2-diacyl-sn-glycero-3-phospho-(1D-myo-inositol-3-phosphate) + ADP + H(+) [RHEA:12709]
  1,2-dioctanoyl-sn-glycero-3-phospho-(1D-myo-inositol-4,5-bisphosphate) + ATP = 1,2-dioctanoyl-sn-glycero-3-phospho-(1D-myo-inositol-3,4,5-trisphosphate) + ADP + H(+) [RHEA:55632]
Member: phosphatidylinositol-4,5-bisphosphate 3-kinase (EC 2.7.1.153). Genes: PIK3CD (A0A8B9XKT6)
  a 1,2-diacyl-sn-glycero-3-phospho-(1D-myo-inositol-4,5-bisphosphate) + ATP = a 1,2-diacyl-sn-glycero-3-phospho-(1D-myo-inositol-3,4,5-trisphosphate) + ADP + H(+) [RHEA:21292]
  1-octadecanoyl-2-(5Z,8Z,11Z,14Z)-eicosatetraenoyl-sn-glycero-3-phospho-1D-myo-inositol 4,5-bisphosphate + ATP = 1-octadecanoyl-2-(5Z,8Z,11Z,14Z-eicosatetraenoyl)-sn-glycero-3-phospho-(1D-myo-inositol 3,4,5-triphosphate) + ADP + H(+) [RHEA:43396]
Member: phosphatidylinositol-4,5-bisphosphate 3-kinase (EC 2.7.1.153); phosphatidylinositol 3-kinase (EC 2.7.1.137). Genes: PIK3CD (A0A8B9XIU2)
  a 1,2-diacyl-sn-glycero-3-phospho-(1D-myo-inositol-4,5-bisphosphate) + ATP = a 1,2-diacyl-sn-glycero-3-phospho-(1D-myo-inositol-3,4,5-trisphosphate) + ADP + H(+) [RHEA:21292]
  1-octadecanoyl-2-(5Z,8Z,11Z,14Z)-eicosatetraenoyl-sn-glycero-3-phospho-1D-myo-inositol 4,5-bisphosphate + ATP = 1-octadecanoyl-2-(5Z,8Z,11Z,14Z-eicosatetraenoyl)-sn-glycero-3-phospho-(1D-myo-inositol 3,4,5-triphosphate) + ADP + H(+) [RHEA:43396]
  a 1,2-diacyl-sn-glycero-3-phospho-(1D-myo-inositol) + ATP = a 1,2-diacyl-sn-glycero-3-phospho-(1D-myo-inositol-3-phosphate) + ADP + H(+) [RHEA:12709]
